Vesicle trafficking > post-Golgi trafficking > vesicle tethering > GARP/EARP complexes > component VPS53/HIT1
Brassica rapa, MapMan bin assignment (PLAZA 5.0)

Identifier: 22.3.4.8.3
Parent bin: Vesicle trafficking > post-Golgi trafficking > vesicle tethering > GARP/EARP complexes

Genes assigned to this bin (1):
- BraA05t20918Z
